A KEGG organism pathway
Organism: Planctopirus limnophila (Prokaryotes > Bacteria > Planctomycetota > Planctopirus)
Genes are placed on KEGG's reference pathway by orthology. The organism may not use every step.

Genes
* Plim_0009: D-alanine/D-alanine ligase [K01921; EC 6.3.2.4]
* Plim_0680: UDP-N-acetylmuramoylalanyl-D-glutamyl-2,6-diaminopimelate/D-alanyl-D-alanyl ligase [K01929; EC 6.3.2.10]
* Plim_1131: phospho-N-acetylmuramoyl-pentapeptide-transferase [K01000; EC 2.7.8.13]
* Plim_0205: UDP-N-acetylglucosamine--N-acetylmuramyl-(pentapeptide) pyrophosphoryl-undecaprenol N-acetylglucosamine transferase [K02563; EC 2.4.1.227]

This pathway is Vancomycin resistance - Planctopirus limnophila.
KEGG pathway plm01502
Class: Human Diseases > Drug resistance: antimicrobial

Vancomycin (VCM) is a glycopeptide antibiotic agent that inhibits the synthesis of peptidolgycan in the production of bacterial cell walls. It is active in most Gram-positive bacteria and acts by binding to the D-Ala-D-Ala C-terminus of pentapeptide, thus blocking the addition of subunits to the peptidoglycan backbone. The resistance to VCM was first described among enterococci in the late 1980s in Europe. Subsequently, vancomycin-resistant enteococci (VRE) have been observed in many countries. The genes encoding resistance are carried on plasmids that can tranfer themselves from cell to cell and on tranponsons that can jump from plamids to the chromosome. Up to now, at least six resistance operon types are characterized, namely VanA, VanB, VanC, VanD, VanE and VanG. The VanA and VanB operons are detected on plasmids or in the chromosome, whereas the rest are found in the chromosome. In addition, Streptomyces, which is non-pathogenic, non-glycopeptide-producing actinomycete, also shows high-level resistance to VCM. In Streptomyces, novel genes (vanK and vanJ) are characterized with no counterparts found in the resistance clusters of pathogenic bacteria. The expression of vancomycin resistance pathway is induced by the VanS-VanR two component system, and D-Ala-D-Lac or D-Ala-D-Ser dipsipeptides are formed in place of D-Ala-D-Ala dipeptide. Thus, VCM cannot bind to pentadepsipeptide[D-Lac] or pentadepsipeptide[D-Ser]. The D-Ala-D-Lac variation shows high levels of resistance to VCM, especially in VanA type, wheras the D-Ala-D-Ser variation shows low levels of resistance. The modified pepidoglycan can interact with cross-linking enzymes (PBPs), thus cell wall is successfully formed.
